Protoheme biosynthesis in Altererythrobacter ishigakiensis

Class: Porphyrin-containing compound metabolism. Proteins placed by automatic annotation (unreviewed entries).

Sub-pathway: protoheme from protoporphyrin-IX
Step 1 of 1: protoporphyrin ferrochelatase (EC 4.98.1.1); coproporphyrin ferrochelatase (EC 4.99.1.9). Genes: hemH (JN10_0905, A0A562UUH3)
  heme b + 2 H(+) = protoporphyrin IX + Fe(2+) [RHEA:22584]
  Fe-coproporphyrin III + 2 H(+) = coproporphyrin III + Fe(2+) [RHEA:49572]
